A KEGG organism pathway
Organism: Rhizobium sophoriradicis CC511 (Prokaryotes > Bacteria > Alphaproteobacteria > Hyphomicrobiales)
Derived from the reference map by orthology, which does not show that the pathway is active here.
Only part of this genome's gene assignments is listed here.

[Reactions]
* Palmitoyl-CoA => Hexadecanoic acid. Palmitoyl-CoA + H2O <=> CoA + Hexadecanoic acid (R01274, EC 3.1.2.20). Catalysed by acyl-CoA thioesterase II: tesB (N2597_19400).

Name of this pathway: Biosynthesis of unsaturated fatty acids - Rhizobium sophoriradicis CC511
KEGG pathway rsop01040
Class: Metabolism > Lipid metabolism
